Spermidine biosynthesis

Organism: Corymbia citriodora
Source: Plant Reactome R-CCI-1119343; GO: spermidine biosynthetic process (GO:0008295)

Inferred computationally, by protein orthology, from the curated rice pathway; names of forms and residue numbers follow that pathway's proteins.

Part of: Amine and polyamine biosynthesis

Steps in order:

(1) Adenosylmethionine decarboxylase
Inputs: AdoMet
Outputs: CO2 + dc-AdoMet
Location: cytosol
Catalyst: gene-BT93_C0088, adenosylmethionine decarboxylase activity (EC 4.1.1.50)
Where:
  AdoMet = S-adenosyl-L-methionine zwitterion
  dc-AdoMet = S-adenosylmethioninaminium
Leads to: step 2
Leads on, in another pathway, to: Spermine synthase (in Spermine biosynthesis)

(2) Spermidine synthase
Inputs: Putrescine + dc-AdoMet
Outputs: MTAD + SPM
Location: cytosol
Catalyst: spermidine synthase, spermidine synthase activity (EC 2.5.1.16)
Where:
  Putrescine = 1,4-butanediammonium
  MTAD = 5'-S-methyl-5'-thioadenosine
  SPM = spermidine(3+)
  spermidine synthase = any of gene-BT93_A1262, Homologues of spermidine synthase (LOC_OS07G22600.1)
  Homologues of spermidine synthase (LOC_OS07G22600.1) = any of gene-BT93_H1998, gene-BT93_B0163
Follows, from another pathway: N-carbamoylputrescine amidase (in Putrescine biosynthesis II)

Genes (4): gene-BT93_A1262, gene-BT93_B0163, gene-BT93_C0088, gene-BT93_H1998